Pathway: C5-Branched dibasic acid metabolism - Chondrus crispus (carragheen)
KEGG pathway ccp00660
Organism: Chondrus crispus (carragheen) (Eukaryotes > Plants > Red algae > Florideophyceae)
The steps and any description are KEGG's general ones. This genome's genes are matched to them by orthology.
Only part of this genome's gene assignments is listed here.
Class: Metabolism > Carbohydrate metabolism

Reactions:
- (R)-2-Methylmalate <=> 2-Methylmaleate. (R)-2-Methylmalate <=> 2-Methylmaleate + H2O (R03896, EC 4.2.1.35). Catalysed by 3-isopropylmalate/(R)-2-methylmalate dehydratase large subunit: CHC_T00009184001; 3-isopropylmalate/(R)-2-methylmalate dehydratase small subunit: CHC_T00009087001.
- 2-Methylmaleate <=> D-erythro-3-Methylmalate. 2-Methylmaleate + H2O <=> D-erythro-3-Methylmalate (R03898, EC 4.2.1.35). Catalysed by 3-isopropylmalate/(R)-2-methylmalate dehydratase large subunit: CHC_T00009184001; 3-isopropylmalate/(R)-2-methylmalate dehydratase small subunit: CHC_T00009087001.
